L-cysteine biosynthesis in Kaistia soli DSM 19436

Class: Amino-acid biosynthesis. Proteins placed by automatic annotation (unreviewed entries).

Sub-pathway: L-cysteine from L-serine
Step 1 of 2: serine O-acetyltransferase (EC 2.3.1.30). Genes: SAMN02745157_2141 (A0A1M5AI56)
  L-serine + acetyl-CoA = O-acetyl-L-serine + CoA [RHEA:24560]
